thiamine salvage IV (yeast)

Organism: Zea mays P39
Source: MaizeGDB_E2P2_P39 E2P2 pathway table (computationally predicted pathway/genome database)

Reaction steps:
1. H2O + thiamine => H+ + 5-(2-hydroxyethyl)-4-methylthiazole + 4-amino-2-methyl-5-pyrimidinemethanol (EC 3.5.99.2; THIAMINASE-RXN)
   enzyme: aminopyrimidine aminohydrolase, encoded by Zm00040ab040800, Zm00040ab187080, Zm00040ab420980
2. ATP + 5-(2-hydroxyethyl)-4-methylthiazole => H+ + ADP + 4-methyl-5-(2-phosphooxyethyl)thiazole (EC 2.7.1.50; THIAZOLSYN3-RXN)
   enzyme: hydroxyethylthiazole kinase, encoded by Zm00040ab363270
3. 4-methyl-5-(2-phosphooxyethyl)thiazole + 4-amino-2-methyl-5-(diphosphooxymethyl)pyrimidine + H+ => thiamine phosphate + diphosphate (EC 2.5.1.3; THI-P-SYN-RXN)
   enzyme: thiamine phosphate synthase, encoded by Zm00040ab148630, Zm00040ab250350, Zm00040ab282020, Zm00040ab411660
4. thiamine phosphate + H2O => thiamine + phosphate (EC 3.1.3.100; RXNQT-4191)
   enzyme: thiamine phosphate phosphatase, encoded by Zm00040ab171830, Zm00040ab381150
5. thiamine + ATP => H+ + thiamine diphosphate + AMP (EC 2.7.6.2; THIAMIN-PYROPHOSPHOKINASE-RXN)
   enzyme: thiamine diphosphokinase, encoded by Zm00040ab140690, Zm00040ab152470, Zm00040ab303920, Zm00040ab330080
6. ATP + 4-amino-2-methyl-5-pyrimidinemethanol => H+ + ADP + 4-amino-2-methyl-5-(phosphooxymethyl)pyrimidine (EC 2.7.1.49; OHMETPYRKIN-RXN)
   no enzyme is linked to this step in the database
   follows step 1
7. 4-amino-2-methyl-5-(phosphooxymethyl)pyrimidine + ATP => 4-amino-2-methyl-5-(diphosphooxymethyl)pyrimidine + ADP (EC 2.7.4.7; PYRIMSYN3-RXN)
   no enzyme is linked to this step in the database

Genes (14): Zm00040ab040800, Zm00040ab187080, Zm00040ab420980, Zm00040ab363270, Zm00040ab148630, Zm00040ab250350, Zm00040ab282020, Zm00040ab411660, Zm00040ab171830, Zm00040ab381150, Zm00040ab140690, Zm00040ab152470, Zm00040ab303920, Zm00040ab330080

Identifier: PWY-7356
Synonyms: thiamin salvage IV (yeast)
Pathway class: Thiamine Diphosphate Salvage
Evidence in the reference record: computational
